DUMP biosynthesis in Sphingopyxis indica

Class: Pyrimidine metabolism. Proteins placed by automatic annotation (unreviewed entries).

Sub-pathway: dUMP from dCTP (dUTP route)
Step 1 of 2: dCTP deaminase (EC 3.5.4.13). Genes: dcd (SAMN06295955_101493, A0A239DXH3)
  dCTP + H2O + H(+) = dUTP + NH4(+) [RHEA:22680]
Step 2 of 2: dUTP diphosphatase (EC 3.6.1.23). Genes: dut (SAMN06295955_106192, A0A239HYP7)
  dUTP + H2O = dUMP + diphosphate + H(+) [RHEA:10248]
